Organism: Agarilytica rhodophyticola 017, genome GCF_002157225.2 (Gammaproteobacteria); 6 of 8 orthologous groups of one pathway present.

- Zwf, Glucose-6-phosphate dehydrogenase (COG0364; EC 1.1.1.49): BVC89_RS10215 (WP_086931098.1, 489 aa)
  D-glucose 6-phosphate + NADP(+) = 6-phospho-D-glucono-1,5-lactone + NADPH + H(+)
- Gnd, 6-phosphogluconate dehydrogenase (COG0362; EC 1.1.1.44): BVC89_RS24635 (WP_086933756.1, 483 aa)
  6-phospho-D-gluconate + NADP(+) = D-ribulose 5-phosphate + CO2 + NADPH
- Rpe, Ribulose-5-phosphate 3-epimerase (COG0036; EC 5.1.3.1): BVC89_RS09300 (WP_086930930.1, 230 aa)
  D-ribulose 5-phosphate = D-xylulose 5-phosphate
- RpiA, Ribose 5-phosphate isomerase A (COG0120; EC 5.3.1.6): BVC89_RS06685 (WP_086930441.1, 225 aa)
  aldehydo-D-ribose 5-phosphate = D-ribulose 5-phosphate
- TktA, Transketolase (COG0021; EC 2.2.1.1): BVC89_RS06550 (WP_086930417.1, 667 aa)
  D-sedoheptulose 7-phosphate + D-glyceraldehyde 3-phosphate = aldehydo-D-ribose 5-phosphate + D-xylulose 5-phosphate
- TalB, Transaldolase (COG0176; EC 2.2.1.2): BVC89_RS20085 (WP_086934689.1, 311 aa)
  D-sedoheptulose 7-phosphate + D-glyceraldehyde 3-phosphate = D-erythrose 4-phosphate + beta-D-fructose 6-phosphate
Not found in this genome: Pgl (COG0363), RpiB (COG0698)

Pathway or system: Pentose phosphate pathway.
